Protoheme biosynthesis in Tulasnella calospora MUT 4182

Class: Porphyrin-containing compound metabolism. Proteins placed by automatic annotation (unreviewed entries).

Sub-pathway: protoheme from protoporphyrin-IX
Step 1 of 1: protoporphyrin ferrochelatase (EC 4.98.1.1). Genes: M407DRAFT_14340 (A0A0C3QPR3)
  heme b + 2 H(+) = protoporphyrin IX + Fe(2+) [RHEA:22584]
